MapMan bin: Phytohormone action > signalling peptides > CRP (cysteine-rich-peptide) category
Species: Fragaria vesca
Database: MapMan bin assignment (PLAZA 5.0)
Identifier: 11.10.2
Parent bin: Phytohormone action > signalling peptides
Child terms with annotated genes: Phytohormone action > signalling peptides > CRP (cysteine-rich-peptide) category > GASA/GAST-peptide activity (12); Phytohormone action > signalling peptides > CRP (cysteine-rich-peptide) category > STIG1-peptide activity (10); Phytohormone action > signalling peptides > CRP (cysteine-rich-peptide) category > EPF/EPFL-peptide activity (18); Phytohormone action > signalling peptides > CRP (cysteine-rich-peptide) category > RALF/RALFL-peptide activity (35); Phytohormone action > signalling peptides > CRP (cysteine-rich-peptide) category > EC1-peptide activity (8)

Phytohormone action > signalling peptides > CRP (cysteine-rich-peptide) category > GASA/GAST-peptide activity (12):
- FvH4_5g14950
- FvH4_2g33410
- FvH4_2g38500
- FvH4_4g16460
- FvH4_2g38480
- FvH4_1g11830
- FvH4_4g35060
- FvH4_2g38490
- FvH4_2g04680
- FvH4_6g48590
- FvH4_6g50260
- FvH4_1g28731

Phytohormone action > signalling peptides > CRP (cysteine-rich-peptide) category > STIG1-peptide activity (10):
FvH4_2g01120, FvH4_2g01130, FvH4_3g01640, FvH4_3g01660, FvH4_3g01670, FvH4_3g01672, FvH4_3g18030, FvH4_3g19820, FvH4_3g23190, FvH4_7g17590

Phytohormone action > signalling peptides > CRP (cysteine-rich-peptide) category > EPF/EPFL-peptide activity (18):
FvH4_1g03100, FvH4_1g07850, FvH4_1g18570, FvH4_1g20560, FvH4_2g04310, FvH4_2g12460, FvH4_2g17950, FvH4_2g30910, FvH4_2g35090, FvH4_3g05310, FvH4_3g40280, FvH4_4g01110, FvH4_6g29640, FvH4_6g29870, FvH4_6g33980, FvH4_6g37770, FvH4_6g45090, FvH4_7g28290

Phytohormone action > signalling peptides > CRP (cysteine-rich-peptide) category > RALF/RALFL-peptide activity (35):
- FvH4_3g41680
- FvH4_5g14520
- FvH4_6g36290
- FvH4_6g46570
- FvH4_6g46680
- FvH4_6g02670
- FvH4_1g16860
- FvH4_4g29510
- FvH4_2g09700
- FvH4_3g09010
- FvH4_3g20780
- FvH4_3g38900
- FvH4_7g30170
- FvH4_4g18001
- FvH4_3g09020
- FvH4_1g16140
- FvH4_4g19690
- FvH4_6g06520
- FvH4_4g13190
- FvH4_4g13250
- FvH4_1g16861
- FvH4_6g46580
- FvH4_6g09590
- FvH4_3g34580
- FvH4_7g20830
- FvH4_2g13590
- FvH4_2g16820
- FvH4_6g41850
- FvH4_6g46640
- FvH4_6g46610
- FvH4_3g10180
- FvH4_2g25351
- FvH4_6g46620
- FvH4_5g26840
- FvH4_7g21500

Phytohormone action > signalling peptides > CRP (cysteine-rich-peptide) category > EC1-peptide activity (8):
FvH4_1g23830, FvH4_2g13390, FvH4_2g13400, FvH4_2g18700, FvH4_2g18870, FvH4_2g18910, FvH4_4g25660, FvH4_5g02500
